A KEGG organism pathway
Organism: Solidesulfovibrio magneticus (Prokaryotes > Bacteria > Thermodesulfobacteriota > Solidesulfovibrio)
Genes are placed on KEGG's reference pathway by orthology. The organism may not use every step.

Genes
* metH (DMR_21130): methionine synthase [K00548; EC 2.1.1.13]

The pathway described above: Cobalamin transport and metabolism - Solidesulfovibrio magneticus
KEGG pathway dma04980
Class: Organismal Systems > Digestive system
